Cofactor and Prosthetic Group Biosynthesis in Ornithinimicrobium pekingense DSM 21552
Subsystem of EMBL GEMs Ornithinimicrobium pekingense DSM 21552, a genome-scale metabolic model of Ornithinimicrobium pekingense DSM 21552. It holds 97 reactions and 85 genes.
The model file names no subsystems; reactions are grouped by the subsystem or pathway that their identifiers have in BiGG, VMH, KEGG or MetaCyc, so a group may be only a fragment of its pathway.

1. 4-amino-4-deoxychorismate synthase, EC 2.6.1.85
   Chorismate + L-Glutamine → 4-amino-4-deoxychorismate + L-Glutamate  (cytosol)

2. 4-aminobenzoate synthase, EC 4.1.3.38
   4-amino-4-deoxychorismate → 4-Aminobenzoate + H+ + Pyruvate  (cytosol)
   Genes: WP_022921902.1

3. 1-deoxy-D-xylulose 5-phosphate synthase, EC 2.2.1.7
   Glyceraldehyde 3-phosphate + H+ + Pyruvate → CO2 + 1-deoxy-D-xylulose 5-phosphate  (cytosol)
   Genes: WP_022921288.1

4. 1-deoxy-D-xylulose reductoisomerase, EC 1.1.1.267
   1-deoxy-D-xylulose 5-phosphate + H+ + NADPH → 2-C-methyl-D-erythritol 4-phosphate + NADP+  (cytosol)
   Genes: WP_084617156.1

5. 2-C-methyl-D-erythritol 4-phosphate cytidylyltransferase, EC 2.7.7.60
   2-C-methyl-D-erythritol 4-phosphate + CTP + H+ → 4-(cytidine 5'-diphospho)-2-C-methyl-D-erythritol + Diphosphate  (cytosol)
   Genes: WP_084617457.1

6. 4-(cytidine 5'-diphospho)-2-C-methyl-D-erythritol kinase, EC 2.7.1.148
   4-(cytidine 5'-diphospho)-2-C-methyl-D-erythritol + ATP → 2-phospho-4-(cytidine 5'-diphospho)-2-C-methyl-D-erythritol + ADP + H+  (cytosol)
   Genes: WP_029202691.1

7. 2-C-methyl-D-erythritol 2,4-cyclodiphosphate synthase, EC 4.6.1.12
   2-phospho-4-(cytidine 5'-diphospho)-2-C-methyl-D-erythritol → 2-C-methyl-D-erythritol 2,4-cyclodiphosphate + CMP  (cytosol)
   Genes: WP_040658084.1

8. 2C-methyl-D-erythritol 2,4 cyclodiphosphate dehydratase
   2-C-methyl-D-erythritol 2,4-cyclodiphosphate + NADH → 1-hydroxy-2-methyl-2-(E)-butenyl 4-diphosphate + H2O + NAD+  (cytosol)
   Genes: WP_022920651.1

9. 1-hydroxy-2-methyl-2-(E)-butenyl 4-diphosphate reductase (dmpp), EC 1.17.1.2
   H+ + 1-hydroxy-2-methyl-2-(E)-butenyl 4-diphosphate + NADH → Dimethylallyl diphosphate + H2O + NAD+  (cytosol)
   Genes: WP_022920235.1 or WP_022921848.1

10. Dimethylallyltranstransferase, EC 2.5.1.1
   Dimethylallyl diphosphate + Isopentenyl diphosphate → Geranyl diphosphate + Diphosphate  (cytosol)
   Genes: WP_022921776.1 or WP_084617263.1

11. Geranyltranstransferase, EC 2.5.1.10
   Geranyl diphosphate + Isopentenyl diphosphate → Farnesyl diphosphate + Diphosphate  (cytosol)
   Genes: WP_022921776.1 or WP_022922432.1

12. Octaprenyl pyrophosphate synthase, EC 2.5.1.90
   Farnesyl diphosphate + 5 Isopentenyl diphosphate → All-trans-Octaprenyl diphosphate + 5 Diphosphate  (cytosol)
   Genes: WP_022921776.1 or WP_084617001.1

13. 1,4-dihydroxy-2-naphthoate octaprenyltransferase
   1,4-Dihydroxy-2-naphthoate + All-trans-Octaprenyl diphosphate → 2-Demethylmenaquinone 8 + CO2 + H+ + Diphosphate  (cytosol)
   Genes: WP_022920869.1

14. S-adenosylmethione:2-demethylmenaquinone methyltransferase
   2-Demethylmenaquinone 8 + S-Adenosyl-L-methionine → S-Adenosyl-L-homocysteine + H+ + Menaquinone 8  (cytosol)
   Genes: WP_022921590.1 or WP_022922261.1

15. Isopentenyl-diphosphate D-isomerase, EC 5.3.3.2
   Isopentenyl diphosphate ⇌ Dimethylallyl diphosphate  (cytosol)
   Genes: WP_084617265.1

16. 1-hydroxy-2-methyl-2-(E)-butenyl 4-diphosphate reductase (ipdp), EC 1.17.1.2
   H+ + 1-hydroxy-2-methyl-2-(E)-butenyl 4-diphosphate + NADH → H2O + Isopentenyl diphosphate + NAD+  (cytosol)
   Genes: WP_022920235.1 or WP_022921848.1

17. Pyridoxine 5'-phosphate synthase
   1-deoxy-D-xylulose 5-phosphate + NAD+ + O-Phospho-4-hydroxy-L-threonine → CO2 + H+ + 2 H2O + NADH + Pyridoxine 5'-phosphate + Phosphate  (cytosol)

18. Pyridoxine 5'-phosphate oxidase, EC 1.4.3.5
   O2 + Pyridoxine 5'-phosphate → Hydrogen peroxide + Pyridoxal 5'-phosphate  (cytosol)
   Genes: WP_022920849.1

19. Alanine transaminase
   L-Alanine + Pyridoxal 5'-phosphate → Pyridoxamine 5'-phosphate + Pyruvate  (cytosol)

20. Pyridoxamine 5'-phosphate oxidase, EC 1.4.3.5
   H2O + O2 + Pyridoxamine 5'-phosphate → Hydrogen peroxide + Ammonium + Pyridoxal 5'-phosphate  (cytosol)
   Genes: WP_022920849.1

21. Dihydrofolate synthase, EC 6.3.2.17
   ATP + Dihydropteroate + L-Glutamate → ADP + 7,8-Dihydrofolate + H+ + Phosphate  (cytosol)
   Genes: WP_022923067.1

22. Dihydrofolate reductase, EC 1.5.1.3
   7,8-Dihydrofolate + H+ + NADPH ⇌ NADP+ + 5,6,7,8-Tetrahydrofolate  (cytosol)
   Genes: WP_022920393.1

23. Gamma-glutamylcysteine synthetase, EC 6.3.2.2
   ATP + L-Cysteine + L-Glutamate → ADP + Gamma-L-Glutamyl-L-cysteine + H+ + Phosphate  (cytosol)
   Genes: WP_022922848.1

24. Glutathione synthetase, EC 6.3.2.3
   ATP + Gamma-L-Glutamyl-L-cysteine + Glycine → ADP + Reduced glutathione + H+ + Phosphate  (cytosol)
   Genes: WP_022922452.1

25. Glutathione oxidoreductase, EC 1.8.1.7
   Oxidized glutathione + H+ + NADPH ⇌ 2 Reduced glutathione + NADP+  (cytosol)
   Genes: WP_022923143.1

26. Glutamyl-tRNA synthetase, EC 6.1.1.24
   ATP + L-Glutamate + TRNA (Glu) → AMP + L-Glutamyl-tRNA(Glu) + Diphosphate  (cytosol)

27. Glutamyl-tRNA reductase, EC 1.2.1.70
   L-Glutamyl-tRNA(Glu) + H+ + NADPH → L-Glutamate 1-semialdehyde + NADP+ + TRNA (Glu)  (cytosol)
   Genes: WP_022920881.1

28. Glutamate-1-semialdehyde aminotransferase, EC 5.4.3.8
   L-Glutamate 1-semialdehyde ⇌ 5-Amino-4-oxopentanoate  (cytosol)
   Genes: WP_022920876.1

29. Porphobilinogen synthase, EC 4.2.1.24
   2 5-Amino-4-oxopentanoate → H+ + 2 H2O + Porphobilinogen  (cytosol)
   Genes: WP_029202356.1

30. Hydroxymethylbilane synthase, EC 4.3.1.8
   H2O + 4 Porphobilinogen → Hydroxymethylbilane + 4 Ammonium  (cytosol)
   Genes: WP_022920880.1

31. Uroporphyrinogen-III synthase, EC 4.2.1.75
   Hydroxymethylbilane → H2O + Uroporphyrinogen III  (cytosol)
   Genes: WP_022920879.1

32. Uroporphyrinogen methyltransferase, EC 2.1.1.107
   2 S-Adenosyl-L-methionine + Uroporphyrinogen III → 2 S-Adenosyl-L-homocysteine + Dihydrosirohydrochlorin + H+  (cytosol)
   Genes: WP_022920909.1

33. Sirohydrochlorin dehydrogenase (NAD), EC 1.3.1.76
   Dihydrosirohydrochlorin + NAD+ → H+ + NADH + Sirohydrochlorin  (cytosol)
   Genes: WP_022920909.1

34. Sirohydrochlorin ferrochelatase, EC 4.99.1.4
   Fe2+ + Sirohydrochlorin → 3 H+ + Siroheme  (cytosol)
   Genes: WP_022920909.1

35. SHCHD3
   Dihydrosirohydrochlorin + NAD+ → H+ + NADH + Sirohydrochlorin 2  (cytosol)
   Genes: WP_022920909.1

36. Uroporphyrinogen decarboxylase (uroporphyrinogen III), EC 4.1.1.37
   4 H+ + Uroporphyrinogen III → 4 CO2 + Coproporphyrinogen III  (cytosol)
   Genes: WP_084617358.1

37. Coproporphyrinogen oxidase (O2 required), EC 1.3.3.3
   Coproporphyrinogen III + 2 H+ + O2 → 2 CO2 + 2 H2O + Protoporphyrinogen IX  (cytosol)
   Genes: WP_022920723.1

38. Protoporphyrinogen oxidase (aerobic), EC 1.3.3.4
   1.5 O2 + Protoporphyrinogen IX → 3 H2O + Protoporphyrin  (cytosol)
   Genes: WP_022921253.1 or WP_022922869.1

39. Ferrochelatase, EC 4.99.1.1
   Fe2+ + Protoporphyrin → 2 H+ + Protoheme  (cytosol)
   Genes: WP_084617365.1

40. O-Phospho-4-hydroxy-L-threonine:2-oxoglutarate aminotransferase, EC 2.6.1.52
   L-Glutamate + 2-Oxo-3-hydroxy-4-phosphobutanoate ⇌ 2-Oxoglutarate + O-Phospho-4-hydroxy-L-threonine  (cytosol)
   Genes: WP_022920700.1

41. 2-oxoglutarate decarboxylase, EC 4.1.1.71
   2-Oxoglutarate + H+ + Thiamine diphosphate → CO2 + Succinate semialdehyde-thiamin diphosphate anion  (cytosol)
   Genes: WP_022919940.1

42. 2-succinyl-6-hydroxy-2,4-cyclohexadiene 1-carboxylate synthase
   Isochorismate + Succinate semialdehyde-thiamin diphosphate anion → 2-Succinyl-6-hydroxy-2,4-cyclohexadiene-1-carboxylate + Pyruvate + Thiamine diphosphate  (cytosol)
   Genes: WP_022919940.1

43. O-succinylbenzoate-CoA synthase, EC 4.2.1.113
   2-Succinyl-6-hydroxy-2,4-cyclohexadiene-1-carboxylate → H2O + O-Succinylbenzoate  (cytosol)
   Genes: WP_084617214.1

44. O-succinylbenzoate-CoA ligase, EC 6.2.1.26
   ATP + CoA + O-Succinylbenzoate → AMP + Diphosphate + O-Succinylbenzoyl-CoA  (cytosol)
   Genes: WP_022922444.1 or WP_029202354.1

45. Naphthoate synthase, EC 4.1.3.36
   O-Succinylbenzoyl-CoA → CoA + 1,4-Dihydroxy-2-naphthoate  (cytosol)
   Genes: WP_022920866.1

46. Thiamin pyrophosphatase, EC 3.6.1.15
   H2O + Thiamine diphosphate → H+ + Phosphate + Thiamin monophosphate  (cytosol)
   Genes: WP_022920064.1

47. Thiamine-phosphate kinase, EC 2.7.4.16
   ATP + Thiamin monophosphate → ADP + Thiamine diphosphate  (cytosol)
   Genes: WP_022920594.1

48. 4-Hydroxy-L-threonine synthase, EC 4.2.3.1
   H2O + O-Phospho-4-hydroxy-L-threonine → 4-Hydroxy-L-threonine + Phosphate  (cytosol)
   Genes: WP_022922787.1

49. 4-Hydroxy-L-threonine kinase, EC 2.7.1
   4-Hydroxy-L-threonine + ATP → ADP + H+ + O-Phospho-4-hydroxy-L-threonine  (cytosol)

50. S-adenosylmethione:2-demthylmenaquinole methyltransferase (menaquinone 8), EC 2.1.1.163
   2-Demethylmenaquinol 8 + S-Adenosyl-L-methionine → S-Adenosyl-L-homocysteine + H+ + Menaquinol 8  (cytosol)
   Genes: WP_022921590.1

51. Cyclic pyranopterin monophosphate synthase, EC 4.1.99.18
   GTP + H2O → Cyclic pyranopterin monophosphate + Diphosphate  (cytosol)
   Genes: WP_022922509.1 and WP_040658268.1

52. Molybdopterin synthase
   Cyclic pyranopterin monophosphate + Cu2+ + 2 MoaD Protein with thiocarboxylate → 5 H+ + 2 MoaD Protein with carboxylate + Molybdopterin  (cytosol)

53. Molybdopterin synthase sulfurylase
   ATP + H+ + MoaD Protein with carboxylate → MoaD Protein with bound AMP + Diphosphate  (cytosol)

54. MoaD sulfuration (nadh, assumed)
   IscS with bound sulfur + MoaD Protein with bound AMP + NADH → AMP + IscS sulfur acceptor protein + MoaD Protein with thiocarboxylate + NAD+  (cytosol)

55. ISC Cysteine desulfuration
   L-Cysteine + IscS sulfur acceptor protein → L-Alanine + IscS with bound sulfur  (cytosol)
   Genes: WP_022922820.1

56. Molybdopterin adenylyltransferase, EC 2.7.7.75
   ATP + H+ + Molybdopterin → Adenylated molybdopterin + Diphosphate  (cytosol)
   Genes: WP_029202734.1

57. Bis-molybdenum cofactor synthase
   Molybdenum cofactor + Adenylated molybdopterin → AMP + Bis-molybdenum cofactor + Cu2+  (cytosol)
   Genes: WP_022922510.1

58. Bis-molybdopterin guanine dinucleotide synthase (single GDP)
   Bis-molybdenum cofactor + GTP + H+ → Bis-molybdopterin mono-guanine dinucleotide + Diphosphate  (cytosol)
   Genes: WP_084617616.1

59. Bis-molybdopterin guanine dinucleotide synthase
   Bis-molybdopterin mono-guanine dinucleotide + GTP + H+ → Bis-molybdopterin guanine dinucleotide + Diphosphate  (cytosol)
   Genes: WP_084617616.1

60. Molybdenum cofactor synthase
   2 H+ + Molybdate + Adenylated molybdopterin → AMP + Cu2+ + H2O + Molybdenum cofactor  (cytosol)
   Genes: WP_022922510.1

61. 3,4-Dihydroxy-2-butanone-4-phosphate synthase, EC 4.1.99.12
   D-Ribulose 5-phosphate → 3,4-dihydroxy-2-butanone 4-phosphate + Formate + H+  (cytosol)
   Genes: WP_022919956.1

62. Riboflavin synthase, EC 2.5.1.78
   4-(1-D-Ribitylamino)-5-aminouracil + 3,4-dihydroxy-2-butanone 4-phosphate → 6,7-Dimethyl-8-(1-D-ribityl)lumazine + 2 H2O + Phosphate  (cytosol)
   Genes: WP_022919955.1 and WP_022919957.1

63. Riboflavin synthase, EC 2.5.1.9
   2 6,7-Dimethyl-8-(1-D-ribityl)lumazine → 4-(1-D-Ribitylamino)-5-aminouracil + Riboflavin  (cytosol)
   Genes: WP_022919955.1 and WP_022919957.1

64. Riboflavin kinase, EC 2.7.1.26
   ATP + Riboflavin → ADP + FMN + H+  (cytosol)
   Genes: WP_029202315.1 or WP_051145573.1

65. FMN adenylyltransferase, EC 2.7.7.2
   ATP + FMN + H+ → FAD + Diphosphate  (cytosol)
   Genes: WP_029202315.1

66. FMN reductase, EC 1.5.1.42
   FMN + H+ + NADH → Reduced FMN + NAD+  (cytosol)
   Genes: WP_022921053.1 or WP_022922755.1 or WP_051145434.1

67. Erythrose 4-phosphate dehydrogenase, EC 1.2.1.72
   D-Erythrose 4-phosphate + H2O + NAD+ ⇌ 4-Phospho-D-erythronate + 2 H+ + NADH  (cytosol)

68. Erythronate 4-phosphate (4per) dehydrogenase, EC 1.1.1.290
   4-Phospho-D-erythronate + NAD+ ⇌ H+ + NADH + 2-Oxo-3-hydroxy-4-phosphobutanoate  (cytosol)

69. GDP diphosphokinase, EC 2.7.6.5
   ATP + GDP → AMP + H+ + Guanosine 3',5'-bis(diphosphate)  (cytosol)

70. Guanosine-3',5'-bis(diphosphate) 3'-diphosphatase, EC 3.1.7.2
   H2O + Guanosine 3',5'-bis(diphosphate) → GDP + Diphosphate  (cytosol)
   Genes: WP_022922465.1

71. Glutathione hydralase (periplasmic), EC 3.4.19, 3.4.19.13
   Reduced glutathione + H2O → Cys-Gly + L-Glutamate  (periplasm)
   Genes: WP_022921240.1 or WP_022922848.1

72. GTP cyclohydrolase I, EC 3.5.4.16
   GTP + H2O → 2-Amino-4-hydroxy-6-(erythro-1,2,3-trihydroxypropyl)dihydropteridine triphosphate + Formate + H+  (cytosol)
   Genes: WP_022920930.1 or WP_029202421.1

73. Dihydroneopterin triphosphate pyrophosphatase, EC 3.6.1.67
   2-Amino-4-hydroxy-6-(erythro-1,2,3-trihydroxypropyl)dihydropteridine triphosphate + H2O → Dihydroneopterin monophosphate + H+ + Diphosphate  (cytosol)
   Genes: WP_022920260.1 or WP_022921910.1 or WP_022922753.1 or WP_022922766.1 or WP_022923206.1 or WP_084617250.1

74. Dihydroneopterin monophosphate dephosphorylase, EC 3.6.1.-
   Dihydroneopterin monophosphate + H2O → Dihydroneopterin + Phosphate  (cytosol)
   Genes: WP_022920064.1 or WP_022922457.1 or WP_022922766.1 or WP_022923206.1 or WP_084617250.1

75. GTP cyclohydrolase II (25drapp), EC 3.5.4.25
   GTP + 3 H2O → 2,5-Diamino-6-(ribosylamino)-4-(3H)-pyrimidinone 5'-phosphate + Formate + 2 H+ + Diphosphate  (cytosol)

76. Diaminohydroxyphosphoribosylaminopryrimidine deaminase (25drapp), EC 3.5.4.26
   2,5-Diamino-6-(ribosylamino)-4-(3H)-pyrimidinone 5'-phosphate + H+ + H2O → 5-Amino-6-(5'-phosphoribosylamino)uracil + Ammonium  (cytosol)
   Genes: WP_022919958.1

77. 5-amino-6-(5-phosphoribosylamino)uracil reductase, EC 1.1.1.193
   5-Amino-6-(5'-phosphoribosylamino)uracil + H+ + NADPH → 5-Amino-6-(5'-phosphoribitylamino)uracil + NADP+  (cytosol)
   Genes: WP_022921247.1

78. Pyrimidine phosphatase, EC 3.1.3.-
   5-Amino-6-(5'-phosphoribitylamino)uracil + H2O → 4-(1-D-Ribitylamino)-5-aminouracil + Phosphate  (cytosol)

79. GTP diphosphokinase, EC 2.7.6.5
   ATP + GTP → AMP + Guanosine 3'-diphosphate 5'-triphosphate + H+  (cytosol)
   Genes: WP_022921642.1

80. Guanosine 3'-diphosphate 5'-triphosphate 3'-diphosphatase, EC 3.1.7.2
   Guanosine 3'-diphosphate 5'-triphosphate + H2O → GTP + Diphosphate  (cytosol)
   Genes: WP_022922465.1

81. Isochorismate synthase, EC 5.4.4.2
   Chorismate ⇌ Isochorismate  (cytosol)
   Genes: WP_022919936.1

82. 3-methyl-2-oxobutanoate hydroxymethyltransferase, EC 2.1.2.11
   3-Methyl-2-oxobutanoate + H2O + 5,10-Methylenetetrahydrofolate → 2-Dehydropantoate + 5,6,7,8-Tetrahydrofolate  (cytosol)

83. 2-dehydropantoate 2-reductase, EC 1.1.1.169
   2-Dehydropantoate + H+ + NADPH → NADP+ + (R)-Pantoate  (cytosol)
   Genes: WP_022922058.1

84. Pantothenate synthase, EC 6.3.2.1
   Beta-Alanine + ATP + (R)-Pantoate → AMP + H+ + (R)-Pantothenate + Diphosphate  (cytosol)
   Genes: WP_022921664.1

85. Pantothenate kinase, EC 2.7.1.33
   ATP + (R)-Pantothenate → D-4'-Phosphopantothenate + ADP + H+  (cytosol)
   Genes: WP_022922424.1

86. Phosphopantothenate-cysteine ligase, EC 6.3.2.5
   D-4'-Phosphopantothenate + CTP + L-Cysteine → N-((R)-4-Phosphopantothenoyl)-L-cysteine + CMP + H+ + Diphosphate  (cytosol)
   Genes: WP_022921882.1

87. Phosphopantothenoylcysteine decarboxylase, EC 4.1.1.36
   N-((R)-4-Phosphopantothenoyl)-L-cysteine + H+ → CO2 + Pantetheine 4'-phosphate  (cytosol)
   Genes: WP_022921882.1

88. Pantetheine-phosphate adenylyltransferase, EC 2.7.7.3
   ATP + H+ + Pantetheine 4'-phosphate → Dephospho-CoA + Diphosphate  (cytosol)
   Genes: WP_022920600.1

89. Dephospho-CoA kinase, EC 2.7.1.24
   ATP + Dephospho-CoA → ADP + CoA + H+  (cytosol)
   Genes: WP_022921536.1

90. NAD diphosphatase, EC 3.6.1.9
   H2O + NAD+ → AMP + 2 H+ + NMN  (cytosol)
   Genes: WP_022922816.1

91. NAD kinase, EC 2.7.1.23
   ATP + NAD+ → ADP + H+ + NADP+  (cytosol)
   Genes: WP_051145585.1

92. NAD synthase (nh3), EC 6.3.1.5
   ATP + Deamino-NAD+ + Ammonium → AMP + H+ + NAD+ + Diphosphate  (cytosol)
   Genes: WP_022921255.1

93. Nmn hydrolysis, EC 3.1.3.5
   H2O + NMN → Phosphate + N Ribosylnicotinamide C11H15N2O5  (extracellular space)
   Genes: WP_022922517.1

94. Nicotinamidase, EC 3.5.1.19
   H2O + Nicotinamide → Nicotinate + Ammonium  (cytosol)
   Genes: WP_022920582.1 or WP_084617184.1

95. Thiamine kinase, EC 2.7.1.89
   ATP + Thiamin → ADP + H+ + Thiamin monophosphate  (cytosol)

96. 2-Methyl-4-amino-5-hydroxymethylpyrimidine diphosphatase
   2-Methyl-4-amino-5-hydroxymethylpyrimidine diphosphate + H2O → 4-Amino-2-methyl-5-phosphomethylpyrimidine + H+ + Phosphate  (cytosol)
   Genes: WP_022920064.1

97. Phosphomethylpyrimidine kinase, EC 2.7.4.7
   4-Amino-2-methyl-5-phosphomethylpyrimidine + ATP → 2-Methyl-4-amino-5-hydroxymethylpyrimidine diphosphate + ADP  (cytosol)
   Genes: WP_022922175.1

Genes: WP_022920064.1, WP_022922787.1, WP_022921902.1, WP_022921590.1, WP_022922261.1, WP_022921247.1, WP_022922510.1, WP_084617616.1, WP_029202691.1, WP_022922509.1, WP_040658268.1, WP_022920723.1, WP_022919956.1, WP_022920393.1, WP_022923067.1, WP_022920869.1, WP_022919958.1, WP_022921776.1, WP_084617263.1, WP_022920235.1, WP_022921848.1, WP_022922457.1, WP_022922766.1, WP_022923206.1, WP_084617250.1, WP_022920260.1, WP_022921910.1, WP_022922753.1, WP_022921536.1, WP_022922058.1, WP_084617156.1, WP_022921288.1, WP_084617365.1, WP_029202315.1, WP_022921053.1, WP_022922755.1, WP_051145434.1, WP_022920876.1, WP_022922465.1, WP_022922848.1, WP_022920881.1, WP_022922432.1, WP_022923143.1, WP_022921240.1, WP_022922452.1, WP_022920930.1, WP_029202421.1, WP_022921642.1, WP_022920880.1, WP_022919936.1, WP_022922820.1, WP_084617265.1, WP_022920651.1, WP_040658084.1, WP_084617457.1, WP_029202734.1, WP_022922816.1, WP_051145585.1, WP_022921255.1, WP_022922517.1, WP_022920582.1, WP_084617184.1, WP_022920866.1, WP_084617001.1, WP_022920700.1, WP_022919940.1, WP_022921664.1, WP_022920849.1, WP_022922175.1, WP_022922424.1, WP_029202356.1, WP_022921882.1, WP_022921253.1, WP_022922869.1, WP_022920600.1, WP_051145573.1, WP_022919955.1, WP_022919957.1, WP_022920909.1, WP_022922444.1, WP_029202354.1, WP_084617214.1, WP_022920594.1, WP_022920879.1, WP_084617358.1